Starch and sucrose metabolism - Acidithiobacillus thiooxidans
KEGG pathway atx00500
Organism: Acidithiobacillus thiooxidans (Prokaryotes > Bacteria > other Pseudomonadota > Acidithiobacillus)
Projected from a reference pathway through KEGG orthologs, so not all of it need apply to this organism.
Class: Metabolism > Carbohydrate metabolism

[Glycogen biosynthesis, glucose-1P => glycogen/starch (module M00854, complete in this genome)]
Step 1: D-Glucose 1-phosphate => UDP-glucose. UTP + D-Glucose 1-phosphate <=> Diphosphate + UDP-glucose (R00289, EC 2.7.7.9). Catalysed by UTP--glucose-1-phosphate uridylyltransferase: gtaB (GCD22_00538), yngB (GCD22_02113), yngB (GCD22_02112).
Step 2: UDP-glucose => Amylose. Reaction R00292. No gene is listed for this step.
Step 3: From the substrate of step 1: D-Glucose 1-phosphate => ADP-glucose. ATP + D-Glucose 1-phosphate <=> Diphosphate + ADP-glucose (R00948, EC 2.7.7.27). Catalysed by glucose-1-phosphate adenylyltransferase: glgC (GCD22_03418).
Step 4: ADP-glucose => Amylose. ADP-glucose + Amylose <=> ADP + Amylose (R02421, EC 2.4.1.21). Catalysed by starch synthase: glgA1 (GCD22_03317).
Step 5: Amylose <=> Starch (R02110, EC 2.4.1.18). Catalysed by 1,4-alpha-glucan branching enzyme: glgB (GCD22_03417).

[Glycogen degradation, glycogen => glucose-6P (module M00855, partly present)]
Step 1: Starch => D-Glucose 1-phosphate. Starch + Orthophosphate <=> Amylose + D-Glucose 1-phosphate (R02111, EC 2.4.1.1). Catalysed by glycogen phosphorylase: glgP (GCD22_03223), malP (GCD22_02096); 4-alpha-glucanotransferase: jgt (GCD22_03420).
Step 2: D-Glucose 1-phosphate <=> D-Glucose 6-phosphate (R08639, EC 5.4.2.2). Catalysed by phosphoglucomutase: pgm (GCD22_03039).

[Further reactions]
  D-Glucose => D-Glucose 6-phosphate. ATP + D-Glucose <=> ADP + D-Glucose 6-phosphate (R00299, EC 2.7.1.2). Catalysed by glucokinase: glcK (GCD22_03421).
  D-Glucose 6-phosphate <=> D-Fructose 6-phosphate (R00771, EC 5.3.1.9). Catalysed by glucose-6-phosphate isomerase: pgi (GCD22_03521), pgi (GCD22_01594).
  Starch => D-Glucose. Starch + H2O <=> D-Glucose + Starch (R01790, EC 3.2.1.3). Catalysed by glucoamylase: cga (GCD22_02303).
  Maltose => D-Glucose + Amylose. Amylose + n D-Glucose <=> n Maltose (R05196, EC 2.4.1.25). Catalysed by 4-alpha-glucanotransferase: jgt.
  Dextrin => D-Glucose. Dextrin + H2O <=> D-Glucose + Dextrin (R01791, EC 3.2.1.3). Catalysed by glucoamylase: cga.
  UDP-glucose => Sucrose 6'-phosphate. UDP-glucose + D-Fructose 6-phosphate <=> UDP + Sucrose 6'-phosphate (R00766, EC 2.4.1.14). Catalysed by sucrose-phosphate synthase: sps1 (GCD22_01375).
  D-Fructose => D-Fructose 6-phosphate. ATP + D-Fructose <=> ADP + D-Fructose 6-phosphate (R00760, EC 2.7.1.4). Catalysed by fructokinase: iolC (GCD22_01373).

[Modules complete in this genome]
  Glycogen biosynthesis, glucose-1P => glycogen/starch (M00854)
